Organism: Clostridium thermosuccinogenes. Proteins placed by automatic annotation (unreviewed entries).

Member: UDP-N-acetylglucosamine diphosphorylase (EC 2.7.7.23); glucosamine-1-phosphate N-acetyltransferase (EC 2.3.1.157). Genes: glmU (CDQ84_12845, A0A2K2FFN2)
  N-acetyl-alpha-D-glucosamine 1-phosphate + UTP + H(+) = UDP-N-acetyl-alpha-D-glucosamine + diphosphate [RHEA:13509]
  alpha-D-glucosamine 1-phosphate + acetyl-CoA = N-acetyl-alpha-D-glucosamine 1-phosphate + CoA + H(+) [RHEA:13725]

Pathway: LPS lipid A biosynthesis (bacterial outer membrane biogenesis) in Clostridium thermosuccinogenes.
